A KEGG organism pathway
Organism: Paracoccidioides lutzii Pb01 (Eukaryotes > Fungi > Ascomycetes > Eurotiomycetes)
Genes are placed on KEGG's reference pathway by orthology. The organism may not use every step.
Only part of this genome's gene assignments is listed here.

## Genes
  PAAG_01678: leptomycin B resistance protein pmd1 [K05658; EC 7.6.2.2]
  PAAG_03250: multidrug resistance protein [K05658; EC 7.6.2.2]
  PAAG_03754: lipid A export ATP-binding\/permease protein msbA [K05658; EC 7.6.2.2]
  PAAG_04387: ATP-binding cassette sub-family B member 5 [K05658; EC 7.6.2.2]
  PAAG_07335: leptomycin B resistance protein pmd1 [K05658; EC 7.6.2.2]
  PAAG_07308: metal resistance protein YCF1 [K05665; EC 7.6.2.3]
  PAAG_06017: pleiotropic ABC efflux transporter of multiple drugs [K08711]
  PAAG_00546: ATP-binding cassette [K15628; EC 7.6.2.4]
  PAAG_00938: peroxisomal long-chain fatty acid import protein [K15628; EC 7.6.2.4]

The pathway described above: ABC transporters - Paracoccidioides lutzii Pb01
KEGG pathway pbl02010
Class: Environmental Information Processing > Membrane transport

The ATP-binding cassette (ABC) transporters form one of the largest known protein families, and are widespread in bacteria, archaea, and eukaryotes. They couple ATP hydrolysis to active transport of a wide variety of substrates such as ions, sugars, lipids, sterols, peptides, proteins, and drugs. The structure of a prokaryotic ABC transporter usually consists of three components; typically two integral membrane proteins each having six transmembrane segments, two peripheral proteins that bind and hydrolyze ATP, and a periplasmic (or lipoprotein) substrate-binding protein. Many of the genes for the three components form operons as in fact observed in many bacterial and archaeal genomes. On the other hand, in a typical eukaryotic ABC transporter, the membrane spanning protein and the ATP-binding protein are fused, forming a multi-domain protein with the membrane-spanning domain (MSD) and the nucleotide-binding domain (NBD).
